Organism: Lotus japonicus
Source: MapMan bin assignment (MapMan store resource 543)

Genes assigned to this bin (2):
- lotjagi4g1v0213400
- lotjagi2g1v0427100

MapMan bin: Cell division > cytokinesis > cell-plate formation > cell-plate-SNARE assembly protein (SEC11/KEULE)
Identifier: 13.4.2.4
Parent bin: Cell division > cytokinesis > cell-plate formation
